Organism: Hanamia caeni. Proteins placed by automatic annotation (unreviewed entries).

Member: UDP-3-O-(3-hydroxymyristoyl)glucosamine N-acyltransferase (EC 2.3.1.191). Genes: lpxD (EFY79_15205, A0A3M9NB84)
  a UDP-3-O-[(3R)-3-hydroxyacyl]-alpha-D-glucosamine + a (3R)-hydroxyacyl-[ACP] = a UDP-2-N,3-O-bis[(3R)-3-hydroxyacyl]-alpha-D-glucosamine + holo-[ACP] + H(+) [RHEA:53836]

Pathway: LPS lipid A biosynthesis (bacterial outer membrane biogenesis) in Hanamia caeni.
